Organism: Homo sapiens

Components:
DDX59 (Probable ATP-dependent RNA helicase DDX59, UniProt Q5T1V6)
HSD17B14 (L-fucose dehydrogenase, UniProt Q9BPX1)

hu.MAP: huMAP3_00949.1
Evidence: machine learning method evidence used in automatic assertion (ECO:0008004)

Complex: Predicted complex DDX59-HSD17B14
Complex Portal accession: CPX-12275